Pathway: Cyanoamino acid metabolism - Kineobactrum salinum
KEGG pathway kim00460
Organism: Kineobactrum salinum (Prokaryotes > Bacteria > other Gammaproteobacteria > Kineobactrum)
The steps and any description are KEGG's general ones. This genome's genes are matched to them by orthology.
Class: Metabolism > Metabolism of other amino acids

Reactions
- alpha-Aminopropiononitrile => Alanine. alpha-Aminopropiononitrile + 2 H2O <=> Alanine + Ammonia (R03542, EC 3.5.5.1). Catalysed by nitrilase: G3T16_03190.
- gamma-Amino-gamma-cyanobutanoate => Glutamate. gamma-Amino-gamma-cyanobutanoate + 2 H2O <=> Glutamate + Ammonia (R01887, EC 3.5.5.1). Catalysed by nitrilase: G3T16_03190.
- L-Asparagine => L-Aspartate. L-Asparagine + H2O <=> L-Aspartate + Ammonia (R00485, EC 3.5.1.1). Catalysed by L-asparaginase: G3T16_19505.
- 3-Cyano-L-alanine => gamma-Glutamyl-beta-cyanoalanine. 3-Cyano-L-alanine + L-Glutamate <=> gamma-Glutamyl-beta-cyanoalanine + H2O (R03970, EC 2.3.2.2). Catalysed by gamma-glutamyltranspeptidase / glutathione hydrolase: G3T16_06180, ggt (G3T16_12065), G3T16_12715, G3T16_17925, G3T16_17930, G3T16_18055, G3T16_18060.
- 3-Aminopropiononitrile => gamma-Glutamyl-beta-aminopropiononitrile. 3-Aminopropiononitrile + L-Glutamate <=> gamma-Glutamyl-beta-aminopropiononitrile + H2O (R03971, EC 2.3.2.2). Catalysed by gamma-glutamyltranspeptidase / glutathione hydrolase: G3T16_06180, ggt, G3T16_12715, G3T16_17925, G3T16_17930, G3T16_18055, G3T16_18060.
- Glycine <=> L-Serine. 5,10-Methylenetetrahydrofolate + Glycine + H2O <=> Tetrahydrofolate + L-Serine (R00945, EC 2.1.2.1). Catalysed by glycine hydroxymethyltransferase: G3T16_12710.
